One subsystem of EMBL GEMs Microlunatus phosphovorus NM 1, a genome-scale metabolic model of Microlunatus phosphovorus NM 1: 3 reactions and 2 genes.
The model file names no subsystems; reactions are grouped by the subsystem or pathway that their identifiers have in BiGG, VMH, KEGG or MetaCyc, so a group may be only a fragment of its pathway.

1. DCTP deaminase, EC 3.5.4.13
   CTP + H+ + H2O -> Ammonium + UTP  (cytosol)
   Genes: WP_013861485.1

2. ITP:cytidine 5'-phosphotransferase, EC 2.7.1.48
   Cytidine + ITP -> CMP + H+ + IDP  (cytosol)
   Genes: WP_013861380.1

3. Uridine kinase (ITP:Uridine), EC 2.7.1.48
   ITP + Uridine -> H+ + IDP + UMP  (cytosol)
   Genes: WP_013861380.1

Genes: WP_013861485.1, WP_013861380.1

Subsystem: Pyrimidine metabolism